Cell cycle organisation > DNA replication > elongation > DNA polymerase alpha complex > catalytic component POLA1
Secale cereale, MapMan bin assignment (PLAZA 5.0)

Identifier: 13.2.3.1.1
Parent bin: Cell cycle organisation > DNA replication > elongation > DNA polymerase alpha complex

Genes assigned to this bin (2):
- GWHGASIY016822
- GWHGASIY016823
